EMBL GEMs Tenuibacillus multivorans CGMCC 1 3442: 4 hydroxyphenylacetate catabolism
Organism: Tenuibacillus multivorans CGMCC 1 3442
6 reactions and 6 genes.
The model file names no subsystems; reactions are grouped by the subsystem or pathway that their identifiers have in BiGG, VMH, KEGG or MetaCyc, so a group may be only a fragment of its pathway.

- FADH2 + O2 + 4-Hydroxyphenylacetate => FAD + H2O + 3-4-Dihydroxyphenylacetate in the cytosol. 4 hydroxyphenylacetate 3 monooxygenase FADH2 (EC 1.14.14.9), encoded by WP_093857607.1.
- O2 + 3-4-Dihydroxyphenylacetate => H+ + 2-Hydroxy-5-carboxymethylmuconate-Semialdehyde in the cytosol. 3 4 dihydroxyphenylacetate 2 3 dioxygenase (EC 1.13.11.15), no gene assigned.
- H2O + NAD+ + 2-Hydroxy-5-carboxymethylmuconate-Semialdehyde => 2 H+ + NADH + 5-Carboxymethyl-2-hydroxymuconate in the cytosol. 4 carboxy 2 hydroxymuconate 6 semialdehyde dehydrogenase (EC 1.2.1.60), encoded by WP_093857598.1.
- 5-Carboxymethyl-2-hydroxymuconate => 5-Carboxy-2-oxohept-3-enedioate in the cytosol. 5 carboxymethyl 2 hydroxymuconate delta isomerase (EC 5.3.3.10), encoded by WP_093857603.1.
- H+ + 5-Carboxy-2-oxohept-3-enedioate => CO2 + 2-Hydroxyhepta-2-4-dienedioate in the cytosol. 5 carboxy 2 oxohept 3 enedioate decarboxylation, encoded by WP_093856898.1 or WP_093857601.1.
- H+ + NADH + O2 + 4-Hydroxyphenylacetate => H2O + NAD+ + 3-4-Dihydroxyphenylacetate in the cytosol. 4 hydroxyphenylacetate 3 monooxygenase nadh (EC 1.14.14.9), encoded by WP_093857607.1 or WP_093857608.1.